Organism: Thermobacillus composti KWC4. Proteins placed by automatic annotation (unreviewed entries).

Sub-pathway: (S)-tetrahydrodipicolinate from L-aspartate
Step 1 of 4: aspartate kinase (EC 2.7.2.4). Genes: Theco_1990 (L0EE75), Theco_2044 (L0EEQ0)
  L-aspartate + ATP = 4-phospho-L-aspartate + ADP [RHEA:23776]
Step 2 of 4: aspartate-semialdehyde dehydrogenase (EC 1.2.1.11). Genes: asd (Theco_2045, L0EED5)
  L-aspartate 4-semialdehyde + phosphate + NADP(+) = 4-phospho-L-aspartate + NADPH + H(+) [RHEA:24284]
Step 3 of 4: 4-hydroxy-tetrahydrodipicolinate synthase (EC 4.3.3.7). Genes: dapA (Theco_2043, L0EG83)
  L-aspartate 4-semialdehyde + pyruvate = (2S,4S)-4-hydroxy-2,3,4,5-tetrahydrodipicolinate + H2O + H(+) [RHEA:34171]
Step 4 of 4: 4-hydroxy-tetrahydrodipicolinate reductase (EC 1.17.1.8). Genes: dapB (Theco_1823, L0EEB1)
  (S)-2,3,4,5-tetrahydrodipicolinate + NADP(+) + H2O = (2S,4S)-4-hydroxy-2,3,4,5-tetrahydrodipicolinate + NADPH + H(+) [RHEA:35331]
  (S)-2,3,4,5-tetrahydrodipicolinate + NAD(+) + H2O = (2S,4S)-4-hydroxy-2,3,4,5-tetrahydrodipicolinate + NADH + H(+) [RHEA:35323]

Sub-pathway: DL-2,6-diaminopimelate from (S)-tetrahydrodipicolinate
Step 1 of 1: diaminopimelate dehydrogenase (EC 1.4.1.16). Genes: Theco_1094 (L0EAH3)
  meso-2,6-diaminopimelate + NADP(+) + H2O = (S)-2-amino-6-oxoheptanedioate + NH4(+) + NADPH + H(+) [RHEA:13561]

Sub-pathway: LL-2,6-diaminopimelate from (S)-tetrahydrodipicolinate (aminotransferase route)
Step 1 of 1: LL-diaminopimelate aminotransferase (EC 2.6.1.83). Genes: Theco_2294 (L0EGX0)
  (2S,6S)-2,6-diaminopimelate + 2-oxoglutarate = (S)-2,3,4,5-tetrahydrodipicolinate + L-glutamate + H2O + H(+) [RHEA:23988]

Sub-pathway: DL-2,6-diaminopimelate from LL-2,6-diaminopimelate
Step 1 of 1: diaminopimelate epimerase (EC 5.1.1.7). Genes: dapF (Theco_2192, L0EEU0)
  (2S,6S)-2,6-diaminopimelate = meso-2,6-diaminopimelate [RHEA:15393]

Sub-pathway: L-lysine from DL-2,6-diaminopimelate
Step 1 of 1: diaminopimelate decarboxylase (EC 4.1.1.20). Genes: lysA (Theco_1908, L0ECN3)
  meso-2,6-diaminopimelate + H(+) = L-lysine + CO2 [RHEA:15101]

Pathway: L-lysine biosynthesis via DAP pathway (amino-acid biosynthesis) in Thermobacillus composti KWC4.
